Translation factors in cyanobacterium endosymbiont of Epithemia turgida

Genome GCF_000829235.1 (Cyanobacteriota); 12 of 21 orthologous groups present.

- SUI1, Translation initiation factor 1 (eIF-1/SUI1) (COG0023): ETSB_RS02240 (WP_044106016.1, 115 aa)
- TufA, Translation elongation factor EF-Tu, a GTPase (COG0050): ETSB_RS08505 (WP_044107442.1, 409 aa)
- Pth, Peptidyl-tRNA hydrolase (COG0193; EC 3.1.1.29): ETSB_RS00280 (WP_044107509.1, 204 aa)
  an N-acyl-L-alpha-aminoacyl-tRNA + H2O = an N-acyl-L-amino acid + a tRNA + H(+)
- PrfA, Protein chain release factor RF1 (COG0216): ETSB_RS02420 (WP_044106054.1, 370 aa)
- Efp, Translation elongation factor P (EF-P)/translation initiation factor 5A (eIF-5A) (COG0231): ETSB_RS08210 (WP_044107371.1, 185 aa)
- Tsf, Translation elongation factor EF-Ts (COG0264): ETSB_RS08680 (WP_044107486.1, 223 aa)
- InfC, Translation initiation factor IF-3 (COG0290): ETSB_RS07585 (WP_044107240.1, 176 aa)
- InfA, Translation initiation factor IF-1 (COG0361): ETSB_RS02375 (WP_044107563.1, 75 aa)
- FusA, Translation elongation factor EF-G, a GTPase (COG0480): ETSB_RS05645 (WP_044106831.1, 695 aa), ETSB_RS08500 (WP_044107440.1, 695 aa)
- InfB, Translation initiation factor IF-2, a GTPase (COG0532): ETSB_RS01720 (WP_044105920.1, 1002 aa)
- PrfB, Protein chain release factor PrfB (COG1186): ETSB_RS03595 (WP_145972231.1, 370 aa)
- PrfC, Peptide chain release factor RF-3 (COG4108): ETSB_RS05820 (WP_145972286.1, 540 aa)
Not found in this genome: SUI2 (COG1093), GCD2 (COG1184), eRF1 (COG1503), GCD7 (COG1601), TIF6 (COG1976), EFB1 (COG2092), SelB (COG3276), TEF1 (COG5256), GCD11 (COG5257)
